Organism: Cucumis sativus L.
Source: MapMan bin assignment (PLAZA 5.0)

Genes assigned to this bin (1):
- CsaV3_3G015120

MapMan bin: Protein homeostasis > ubiquitin-proteasome system > N-degron pathways > Ac/N-degron pathway > Doa10 E3 ubiquitin ligase complex > E2 ubiquitin-conjugating component Ubc32
Identifier: 19.2.1.1.1.2
Parent bin: Protein homeostasis > ubiquitin-proteasome system > N-degron pathways > Ac/N-degron pathway > Doa10 E3 ubiquitin ligase complex
